Organism: Pseudochrobactrum saccharolyticum. Proteins placed by automatic annotation (unreviewed entries).

Sub-pathway: L-histidine from 5-phospho-alpha-D-ribose 1-diphosphate
Step 1 of 9: ATP phosphoribosyltransferase (EC 2.4.2.17). Genes: hisG (HNQ68_000243, A0A7W8ENC4)
  1-(5-phospho-beta-D-ribosyl)-ATP + diphosphate = 5-phospho-alpha-D-ribose 1-diphosphate + ATP [RHEA:18473]
Step 2 of 9: phosphoribosyl-ATP diphosphatase (EC 3.6.1.31). Genes: hisE (HNQ68_000950, A0A7W8AHI9)
  1-(5-phospho-beta-D-ribosyl)-ATP + H2O = 1-(5-phospho-beta-D-ribosyl)-5'-AMP + diphosphate + H(+) [RHEA:22828]
Step 3 of 9: phosphoribosyl-AMP cyclohydrolase (EC 3.5.4.19); phosphoribosyl-ATP diphosphatase (EC 3.6.1.31). Genes: hisI (HNQ68_001410, A0A7W8EPJ7)
  1-(5-phospho-beta-D-ribosyl)-5'-AMP + H2O = 1-(5-phospho-beta-D-ribosyl)-5-[(5-phospho-beta-D-ribosylamino)methylideneamino]imidazole-4-carboxamide [RHEA:20049]
  1-(5-phospho-beta-D-ribosyl)-ATP + H2O = 1-(5-phospho-beta-D-ribosyl)-5'-AMP + diphosphate + H(+) [RHEA:22828]
Step 4 of 9: 1-(5-phosphoribosyl)-5-[(5-phosphoribosylamino)methylideneamino]imidazole-4-carboxamide isomerase (EC 5.3.1.16). Genes: hisA (HNQ68_000952, A0A7W8AHQ0)
  1-(5-phospho-beta-D-ribosyl)-5-[(5-phospho-beta-D-ribosylamino)methylideneamino]imidazole-4-carboxamide = 5-[(5-phospho-1-deoxy-D-ribulos-1-ylimino)methylamino]-1-(5-phospho-beta-D-ribosyl)imidazole-4-carboxamide [RHEA:15469]
Step 5 of 9: imidazole glycerol-phosphate synthase (EC 4.3.2.10). Genes: hisF (HNQ68_000951, A0A7W8AHG9)
  5-[(5-phospho-1-deoxy-D-ribulos-1-ylimino)methylamino]-1-(5-phospho-beta-D-ribosyl)imidazole-4-carboxamide + L-glutamine = D-erythro-1-(imidazol-4-yl)glycerol 3-phosphate + 5-amino-1-(5-phospho-beta-D-ribosyl)imidazole-4-carboxamide + L-glutamate + H(+) [RHEA:24793]
Step 5 of 9: imidazole glycerol-phosphate synthase (EC 4.3.2.10); glutaminase (EC 3.5.1.2). Genes: hisH (HNQ68_000953, A0A7W8AHE7)
  5-[(5-phospho-1-deoxy-D-ribulos-1-ylimino)methylamino]-1-(5-phospho-beta-D-ribosyl)imidazole-4-carboxamide + L-glutamine = D-erythro-1-(imidazol-4-yl)glycerol 3-phosphate + 5-amino-1-(5-phospho-beta-D-ribosyl)imidazole-4-carboxamide + L-glutamate + H(+) [RHEA:24793]
  L-glutamine + H2O = L-glutamate + NH4(+) [RHEA:15889]
Step 6 of 9: imidazoleglycerol-phosphate dehydratase (EC 4.2.1.19). Genes: hisB (HNQ68_000955, A0A7W8AJY5)
  D-erythro-1-(imidazol-4-yl)glycerol 3-phosphate = 3-(imidazol-4-yl)-2-oxopropyl phosphate + H2O [RHEA:11040]
Step 7 of 9: histidinol-phosphate transaminase (EC 2.6.1.9). Genes: hisC (HNQ68_001059, A0A7W8AHK1)
  L-histidinol phosphate + 2-oxoglutarate = 3-(imidazol-4-yl)-2-oxopropyl phosphate + L-glutamate [RHEA:23744]
Step 8 of 9: histidinol-phosphatase (EC 3.1.3.15). Genes: HNQ68_002887 (A0A7W8ANC1)
  L-histidinol phosphate + H2O = L-histidinol + phosphate [RHEA:14465]
Step 9 of 9: histidinol dehydrogenase (EC 1.1.1.23). Genes: hisD (HNQ68_002270, A0A7W8AJX3)
  L-histidinol + 2 NAD(+) + H2O = L-histidine + 2 NADH + 3 H(+) [RHEA:20641]

Not placed at a step:
Other members. Genes: hisZ (HNQ68_000244, A0A7W8ENZ1)

Pathway: L-histidine biosynthesis (amino-acid biosynthesis) in Pseudochrobactrum saccharolyticum.
